ornithine-citrulline shuttle

Organism: Rosa chinensis
Source: RchinensisCyc enzyme list, placed on PMN pathways by enzyme name (computationally predicted pathway/genome database)

Identifier: PWY-7060
Pathway class: Photosynthesis
Linked pathways: CO2 -> Calvin-Benson-Bassham cycle

Summary (from the reference record of this pathway):
In plants photorespiratory glycine oxidation in leaf mitochondria yields ammonia in large amounts. The excessive amount of cytotoxic ammonia inside mitochondria is refixed into glutamate in the chloroplasts [PMID 19555410] since the critical enzyme glutamate synthase (GOGAT) is exclusively located in the chloroplasts. However our knowledge about how ammonia is shuffled from mitochondria into chloroplasts is incomplete. The original thoughts are that ammonia itself is either actively or passively transported into chloroplasts and it is in the chloroplasts where ammonia is refixed. Two other proposals emerged since the discovery of a mitochondrial localized glutamine synthase which suggested that ammonia is refixed into glutamine within mitochondria [PMID 15273293] and transported, in the form of either glutamine [PMID 16143558] or citrulline [PMID 15273293, 8278506] into chloroplasts thereafter. In the form of citrulline, the ornithine-citrulline shuttle not only transfers ammonia from mitochondria to chloroplasts, it also simultaneously transfers one molecule of CO2 that is released from photorespiration back into chloroplasts for refixation. However, this proposed dual-functional shuttle comes with an energy cost. Comparing to the conventional proposal of direct ammonia transfer, it would consume two additional molecules of ATP. On the other hand, the glutamine-glutamate shuttle although only transfers ammonia would not cost any additional energy [PMID 16143558]. Up to date, there is not enough evidence to distinguish which one(s) of the three scenarios operate in vivo.

Reaction steps:
1. ammonium + L-glutamate + ATP => H+ + L-glutamine + ADP + phosphate (EC 6.3.1.2; GLUTAMINESYN-RXN)
   enzyme: glutamine synthetase, encoded by RcHm_v2.0_Chr4g0446601, RcHm_v2.0_Chr5g0053611, RcHm_v2.0_Chr5g0018301, RcHm_v2.0_Chr3g0470971, RcHm_v2.0_Chr3g0491191, RcHm_v2.0_Chr7g0178021, RcHm_v2.0_Chr4g0419011
2. 2 ATP + L-glutamine + hydrogen carbonate + H2O => L-glutamate + carbamoyl phosphate + 2 ADP + phosphate + 2 H+ (EC 6.3.5.5; CARBPSYN-RXN)
   enzyme: carbamoyl phosphate synthetase, encoded by RcHm_v2.0_Chr7g0219181, RcHm_v2.0_Chr2g0124141, RcHm_v2.0_Chr5g0078331, RcHm_v2.0_Chr2g0150151
3. L-ornithine + carbamoyl phosphate <=> H+ + L-citrulline + phosphate (EC 2.1.3.3; ORNCARBAMTRANSFER-RXN)
   enzyme: ornithine carbamoyltransferase, encoded by RcHm_v2.0_Chr6g0301371
   follows step 8
4. L-citrulline [in] => L-citrulline [out] (TRANS-RXN-227)
   enzyme: arginine/citrulline exchanger, encoded by RcHm_v2.0_Chr2g0138231, RcHm_v2.0_Chr2g0138241
5. L-citrulline [in] => L-citrulline [out] (TRANS-RXN-228)
   no enzyme is linked to this step in the database
6. H+ + L-citrulline + phosphate => L-ornithine + carbamoyl phosphate (EC 2.1.3.3; RXN-13482)
   no enzyme is linked to this step in the database
7. L-ornithine [in] => L-ornithine [out] (TRANS-RXN-229)
   no enzyme is linked to this step in the database
8. L-ornithine [in] => L-ornithine [out] (TRANS-RXN-230)
   enzyme: ornithine/ornithine exchanger, encoded by RcHm_v2.0_Chr2g0138231, RcHm_v2.0_Chr2g0138241
9. carbamoyl phosphate + ADP + H2O + H+ <=> ammonium + hydrogen carbonate + ATP (EC 2.7.2.2; CARBAMATE-KINASE-RXN)
   no enzyme is linked to this step in the database
   follows step 6

Genes (14): RcHm_v2.0_Chr4g0446601, RcHm_v2.0_Chr5g0053611, RcHm_v2.0_Chr5g0018301, RcHm_v2.0_Chr3g0470971, RcHm_v2.0_Chr3g0491191, RcHm_v2.0_Chr7g0178021, RcHm_v2.0_Chr4g0419011, RcHm_v2.0_Chr7g0219181, RcHm_v2.0_Chr2g0124141, RcHm_v2.0_Chr5g0078331, RcHm_v2.0_Chr2g0150151, RcHm_v2.0_Chr6g0301371, RcHm_v2.0_Chr2g0138231, RcHm_v2.0_Chr2g0138241
